Heme biosynthesis in Paraprevotella xylaniphila YIT 11841

Genome GCF_900683745.1 (Bacteroidota); 4 of 14 orthologous groups present.

- GlnS, Glutamyl-tRNA synthetase (COG0008; EC 6.1.1.17): E0E47_RS03685 (WP_130892921.1, 567 aa), E0E47_RS09625 (WP_130893558.1, 505 aa)
  tRNA(Glu) + L-glutamate + ATP = L-glutamyl-tRNA(Glu) + AMP + diphosphate
- HemD, Uroporphyrinogen-III synthase (COG1587; EC 4.2.1.75): E0E47_RS11500 (WP_008627883.1, 247 aa)
  hydroxymethylbilane = uroporphyrinogen III + H2O
- HemN, Coproporphyrinogen III oxidase, SAM-dependent (COG0635; EC 1.3.98.3): E0E47_RS07610 (WP_008625580.1, 396 aa)
  coproporphyrinogen III + 2 S-adenosyl-L-methionine = protoporphyrinogen IX + 2 5'-deoxyadenosine + 2 L-methionine + 2 CO2
- FldA, Protoporphyrinogen IX dehydrogenase (menaquionone) (COG0716; EC 1.3.5.3): E0E47_RS03715 (WP_008625251.1, 168 aa)
  protoporphyrinogen IX + 3 a quinone = protoporphyrin IX + 3 a quinol
Not found in this genome: HemA (COG0373), HemL (COG0001), HemB (COG0113), HemC (COG0181), HemE (COG0407), HemF (COG0408), HemY (COG1232), HemJ (COG1981), HemH (COG0276), CysG2 (COG1648)
